A KEGG organism pathway
Organism: Microbulbifer bruguierae (Prokaryotes > Bacteria > other Gammaproteobacteria > Microbulbifer)
The steps and any description are KEGG's general ones. This genome's genes are matched to them by orthology.

Genes
mfd (PVT68_02890): transcription-repair coupling factor [K03723; EC 5.6.2.4]
uvrA (PVT68_07980): excinuclease ABC subunit UvrA [K03701]
uvrB (PVT68_00440): excinuclease ABC subunit UvrB [K03702]
uvrC (PVT68_02460): excinuclease ABC subunit UvrC [K03703]
PVT68_03420: ATP-dependent helicase [K03657; EC 5.6.2.4]
uvrD (PVT68_11590): DNA helicase II [K03657; EC 5.6.2.4]
polA (PVT68_10995): DNA polymerase I [K02335; EC 2.7.7.7]
ligA (PVT68_03725): NAD-dependent DNA ligase LigA [K01972; EC 6.5.1.2]
PVT68_10550: ATP-dependent DNA helicase [K10844; EC 5.6.2.3]

Name of this pathway: Nucleotide excision repair - Microbulbifer bruguierae
KEGG pathway mbrg03420
Class: Genetic Information Processing > Replication and repair
